A KEGG organism pathway
Organism: Dipodomys ordii (Ord's kangaroo rat) (Eukaryotes > Animals > Mammals > Rodents)
Genes are placed on KEGG's reference pathway by orthology. The organism may not use every step.

[Interactions and regulation (reference wiring, genes placed by orthology)]
Ultra-long-chain omega-hydroxy fatty acid binds Dsg1 group (Dsg1, Dsg2, Dsg3, Dsg4).

[Genes]
Sptlc3 (105981440): serine palmitoyltransferase 3 [K00654; EC 2.3.1.50]
Sptlc2 (105986406): serine palmitoyltransferase 2 [K00654; EC 2.3.1.50]
Sptlc1 (105993233): serine palmitoyltransferase 1 isoform X1 [K00654; EC 2.3.1.50]
Ugcg (105990777): ceramide glucosyltransferase [K00720; EC 2.4.1.80]
Gba1 (105984926): glucosylceramidase [K01201; EC 3.2.1.45]
Furin (105982491): furin [K01349; EC 3.4.21.75]
Capn1 (105989219): calpain-1 catalytic subunit [K01367; EC 3.4.22.52]
Blmh (105985844): bleomycin hydrolase [K01372; EC 3.4.22.40]
Padi1 (105998368): protein-arginine deiminase type-1 [K01481; EC 3.5.3.15]
Padi3 (105998377): protein-arginine deiminase type-3 [K01481; EC 3.5.3.15]
Padi2 (105998384): protein-arginine deiminase type-2 [K01481; EC 3.5.3.15]
Padi6 (105998849): protein-arginine deiminase type-6 [K01481; EC 3.5.3.15]
Hal (105987638): histidine ammonia-lyase [K01745; EC 4.3.1.3]
Ppp2r1b (105980840): LOW QUALITY PROTEIN: serine/threonine-protein phosphatase 2A 65 kDa regulatory subunit A beta isoform [K03456]
105994205: LOW QUALITY PROTEIN: serine/threonine-protein phosphatase 2A 65 kDa regulatory subunit A alpha isoform-like [K03456]
Ppp2r1a (105994316): serine/threonine-protein phosphatase 2A 65 kDa regulatory subunit A alpha isoform [K03456]
Ppp2r2d (105989775): serine/threonine-protein phosphatase 2A 55 kDa regulatory subunit B delta isoform isoform X1 [K04354]
Ppp2r2c (105991307): protein phosphatase 2, regulatory subunit B, gamma [K04354]
Ppp2r2b (105992581): serine/threonine-protein phosphatase 2A 55 kDa regulatory subunit B beta isoform isoform X1 [K04354]
Ppp2r2a (105999392): serine/threonine-protein phosphatase 2A 55 kDa regulatory subunit B alpha isoform [K04354]
Ppp2cb (105993351): serine/threonine-protein phosphatase 2A catalytic subunit beta isoform [K04382; EC 3.1.3.16]
Ppp2ca (105996781): serine/threonine-protein phosphatase 2A catalytic subunit alpha isoform [K04382; EC 3.1.3.16]
Casp14 (105994732): caspase 14 [K04401; EC 3.4.22.-]
Kdsr (105987607): 3-ketodihydrosphingosine reductase [K04708; EC 1.1.1.102]
Tgm1 (105992510): protein-glutamine gamma-glutamyltransferase K [K05619; EC 2.3.2.13]
Tgm3 (105981613): protein-glutamine gamma-glutamyltransferase E [K05620; EC 2.3.2.13]
Tgm5 (105981165): protein-glutamine gamma-glutamyltransferase 5 isoform X1 [K05622; EC 2.3.2.13]
Abca12 (105986543): ATP-binding cassette, subfamily A (ABC1), member 12 [K05646]
Tjp1 (105982324): tight junction protein 1 [K05701]
Cldn25 (105980610): putative claudin-25 [K06087]
Cldn9 (105982051): claudin-9 [K06087]
Cldn6 (105982068): claudin-6 [K06087]
Cldn7 (105983476): claudin-7 [K06087]
Cldn11 (105985591): claudin-11 [K06087]
Cldn19 (105986012): claudin-19 [K06087]
Cldn1 (105988013): claudin-1 [K06087]
Cldn16 (105988020): claudin-16 isoform X1 [K06087]
Cldn10 (105990501): claudin-10 isoform X1 [K06087]
Cldn23 (105992182): claudin-23 [K06087]
Cldn24 (105992409): putative claudin-24 [K06087]
Cldn2 (105992814): claudin-2 isoform X1 [K06087]
Cldn12 (105992970): claudin-12 [K06087]
Cldn20 (105993666): claudin-20 [K06087]
Cldn17 (105994045): claudin-17 [K06087]
Cldn14 (105994068): claudin-14 [K06087]
Cldn8 (105994119): claudin-8 [K06087]
Cldn5 (105997163): claudin-5 [K06087]
Cldn15 (105997339): claudin-15 [K06087]
Cldn4 (105998477): claudin-4 [K06087]
Cldn3 (105998483): claudin-3 [K06087]
Cldn18 (105999611): claudin-18 [K06087]
Ocln (105985341): occludin isoform X1 [K06088]
Col4a4 (105981156): collagen alpha-4(IV) chain [K06237]
Col4a3 (105988294): collagen alpha-3(IV) chain [K06237]
Col4a1 (105990435): collagen alpha-1(IV) chain [K06237]
Col4a2 (105990449): collagen alpha-2(IV) chain [K06237]
Col4a6 (105992792): collagen alpha-6(IV) chain [K06237]
Col4a5 (105992808): collagen alpha-5(IV) chain isoform X1 [K06237]
Lama3 (105984588): laminin subunit alpha-3 [K06240]
Lama5 (105996303): laminin subunit alpha-5 [K06240]
Lamb3 (105984877): laminin subunit beta-3 [K06244]
Lamc2 (105985099): laminin subunit gamma-2 [K06246]
Itga6 (105994005): integrin alpha-6 [K06485]
Itgb4 (105980088): integrin beta-4 isoform X1 [K06525]
Dsg1 (105984579): desmoglein 1 [K07596]
Dsg2 (105984576): desmoglein-2 [K07597]
Dsg3 (105984577): desmoglein 3 [K07598]
Dsg4 (105984578): desmoglein 4 [K07599]
Dsc1 (105984620): desmocollin 1 [K07600]
Col17a1 (105986630): collagen type XVII alpha [K07603]
Krt18 (105997960): type I keratin, acidic [K07604]
Krt24 (106002293): type I keratin, acidic [K07604]
Krt26 (106002304): type I keratin, acidic [K07604]
106002313: type I keratin, acidic [K07604]
Krt23 (106002324): type I keratin, acidic [K07604]
Krt39 (106002335): type I keratin, acidic [K07604]
Krt40 (106002346): type I keratin, acidic [K07604]
106002459: type I keratin, acidic [K07604]
106002471: type I keratin, acidic [K07604]
106002482: type I keratin, acidic [K07604]
Krt9 (106002491): type I keratin, acidic [K07604]
Krt36 (106002655): type I keratin, acidic [K07604]
Krt35 (106002666): type I keratin, acidic [K07604]
Krt10 (106002808): type I keratin, acidic [K07604]
Krt14 (106002851): type I keratin, acidic [K07604]
Krt32 (106003006): type I keratin, acidic [K07604]
106003009: type I keratin, acidic [K07604]
Krt20 (106003048): type I keratin, acidic [K07604]
Krt15 (106003135): type I keratin, acidic [K07604]
Krt19 (106003136): type I keratin, acidic [K07604]
Krt13 (106003137): type I keratin, acidic [K07604]
Krt17 (106003192): type I keratin, acidic [K07604]
Krt16 (106003193): type I keratin, acidic [K07604]
106003194: type I keratin, acidic [K07604]
Krt28 (106003224): type I keratin, acidic [K07604]
Krt25 (106003225): type I keratin, acidic [K07604]
106003226: type I keratin, acidic [K07604]
Alox12b (105983341): arachidonate 12-lipoxygenase (R-type) [K08021; EC 1.13.11.-]
Prss8 (105982095): prostasin [K08664; EC 3.4.21.-]
St14 (105980548): suppressor of tumorigenicity 14 protein [K08670; EC 3.4.21.109]
Pcsk6 (105982322): proprotein convertase subtilisin/kexin type 6 [K08672; EC 3.4.21.-]
Ephx2 (105991601): bifunctional epoxide hydrolase 2 [K08726; EC 3.3.2.10, 3.1.3.76]
Slc27a4 (105989422): solute carrier family 27 (fatty acid transporter), member 1/4 [K08745; EC 6.2.1.-]
Slc27a1 (105994711): solute carrier family 27 (fatty acid transporter), member 1/4 [K08745; EC 6.2.1.-]
Jup (106003238): junction plakoglobin isoform X1 [K10056]
Elovl1 (105986201): elongation of very long chain fatty acids protein 1 isoform X1 [K10247; EC 2.3.1.199]
Elovl4 (105997737): elongation of very long chain fatty acids protein 4 [K10249; EC 2.3.1.199]
Dsp (105985971): desmoplakin isoform X1 [K10381]
Dst (105987790): dystonin [K10382]
Evpl (105980092): envoplakin [K10383]
105984741: filaggrin [K10384]
Ppl (105982213): periplakin [K10386]
Pkp1 (105986479): plakophilin 1 [K10387]
Plec (105999005): plectin isoform X1 [K10388]
Ppp2r3c (105982594): serine/threonine-protein phosphatase 2A regulatory subunit B'' subunit gamma [K11583]
Ppp2r3a (105999592): serine/threonine-protein phosphatase 2A regulatory subunit B'' subunit alpha [K11583]
Ppp2r5a (105984698): serine/threonine-protein phosphatase 2A 56 kDa regulatory subunit alpha isoform [K11584]
Ppp2r5c (105985177): serine/threonine-protein phosphatase 2A 56 kDa regulatory subunit gamma isoform isoform X1 [K11584]
Ppp2r5e (105985502): serine/threonine-protein phosphatase 2A 56 kDa regulatory subunit epsilon isoform [K11584]
Ppp2r5d (105987795): serine/threonine-protein phosphatase 2A 56 kDa regulatory subunit delta isoform isoform X1 [K11584]
Ppp2r5b (105989093): serine/threonine-protein phosphatase 2A 56 kDa regulatory subunit beta isoform [K11584]
Pkp2 (105998623): plakophilin-2 [K12642]
Abhd5 (105996294): 1-acylglycerol-3-phosphate O-acyltransferase ABHD5 [K13699; EC 2.3.1.51]
Col7a1 (105994619): collagen type VII alpha [K16628]
Pnpla1 (105995744): patatin-like phospholipase domain-containing protein 1 [K16813; EC 2.3.1.296]
Gba2 (105993371): non-lysosomal glucosylceramidase [K17108; EC 3.2.1.45]
105983075: protein S100-A10 [K17274]
105983672: protein S100-A10 [K17274]
S100a10 (105984938): protein S100-A10 [K17274]
105994652: cytochrome P450 4F22 [K17731; EC 1.14.14.177]
Aloxe3 (105983368): hydroperoxide isomerase ALOXE3 [K18684; EC 4.2.1.152, 5.4.4.7]
S100a8 (105984815): protein S100-A8 [K21127]
S100a9 (105984692): protein S100-A9 [K21128]
Ephx3 (105994648): epoxide hydrolase 3 [K22368; EC 3.3.2.10]
Cdsn (105996953): corneodesmosin [K23457]
S100a1 (105984885): protein S100-A1 [K23758]
S100a2 (105984847): protein S100-A2 [K23759]
S100a3 (105984855): protein S100-A3 [K23760]
S100a4 (105984806): protein S100-A4 [K23761]
S100a5 (105984808): protein S100-A5 [K23762]
S100a6 (105984804): protein S100-A6 [K23764]
S100a11 (105984797): protein S100-A11/13 [K23765]
S100a13 (105984816): protein S100-A11/13 [K23765]
S100a12 (105984814): protein S100-A12 [K23766]
S100a16 (105984782): protein S100-A16 [K23768]
Tchhl1 (105984738): trichohyalin-like protein 1 [K23769]
Sdr9c7 (105988741): short-chain dehydrogenase/reductase family 9C member 7 [K24425; EC 1.1.1.-]
Asprv1 (105990141): retroviral-like aspartic protease 1 [K24552; EC 3.4.23.-]
Cers3 (105982319): ceramide synthase 3 [K24622; EC 2.3.1.297, 2.3.1.298]
Ivl (105984747): involucrin [K28330]
105984751: small proline-rich protein 3-like [K28331]
Kazn (105990008): kazrin [K28344]
Pkp3 (105998571): plakophilin 3 [K28841]

The pathway described above: Cornified envelope formation - Dipodomys ordii (Ord's kangaroo rat)
KEGG pathway dord04382
Class: Organismal Systems > Development and regeneration
